Integrated stress response (ISR) signaling pathway - Salvia miltiorrhiza (redroot sage)
KEGG pathway smil04156
Organism: Salvia miltiorrhiza (redroot sage) (Eukaryotes > Plants > Eudicots > Mint family)
The steps and any description are KEGG's general ones. This genome's genes are matched to them by orthology.
Only part of this genome's gene assignments is listed here.
Class: Cellular Processes > Cell growth and death

Genes:
* 131001999: eukaryotic translation initiation factor 2 subunit alpha homolog [K03237]
* 131020039: eukaryotic translation initiation factor 2 subunit alpha homolog [K03237]
* 131006573: eukaryotic translation initiation factor 2 subunit beta-like isoform X1 [K03238]
* 131005649: translation initiation factor eIF-2B subunit epsilon [K03240]
* 131017512: translation initiation factor eIF-2B subunit gamma [K03241]
* 130988624: uncharacterized protein LOC130988624 [K03680]
* 130988640: uncharacterized protein LOC130988640 isoform X1 [K03680]
* 131022401: translation initiation factor eIF-2B subunit beta [K03754]
* 131005185: molecular chaperone DnaK [K04043]
* 130993423: heat shock protein 83 [K04079]
* 131022831: heat shock cognate protein 80 [K04079]
* 131006788: serine/threonine-protein phosphatase PP1 isozyme 2 [K06269; EC 3.1.3.16]
* 131005234: serine\/threonine-protein kinase TOR isoform X1 [K07203; EC 2.7.11.1]
* 131022765: regulatory-associated protein of TOR 1 [K07204]
* 130990123: target of rapamycin complex subunit LST8-1 [K08266]
* 130985796: autophagy-related protein 8C-like isoform X1 [K08341]
* 131007176: autophagy-related protein 8i-like [K08341]
* 131007234: autophagy-related protein 8i-like [K08341]
* 131011554: autophagy-related protein 8C-like isoform X1 [K08341]
* 131011556: autophagy-related protein 8C-like [K08341]
* 130995406: ATP-dependent Lon protease [K08675; EC 3.4.21.53]
* 131014690: luminal-binding protein 5 [K09490; EC 5.6.1.10]
* 131018674: luminal-binding protein 5-like [K09490; EC 5.6.1.10]
* 131018816: luminal-binding protein 5-like [K09490; EC 5.6.1.10]
* 131021593: telomere length regulation protein [K11137]
* trnfM-CAU (14676003): tRNA-Met [K14230]
* trnM-CAU (14676017): tRNA-Met [K14230]
* trnI-CAU (14676058): tRNA-Ile [K14230]
* trnI-CAU (14676100): tRNA-Ile [K14230]
* trnM-CAU (18126271): tRNA-Met [K14230]
* trnI-CAU (18126307): tRNA-Ile [K14230]
* trnM-CAU (18126316): tRNA-Met [K14230]
* trnI-CAU (18126350): tRNA-Ile [K14230]
* trnfM-CAU (18126417): tRNA-Met [K14230]
* 130999923: eukaryotic translation initiation factor 2-alpha kinase 4 [K16196; EC 2.7.11.1]
* 131010948: TELO2-interacting protein 1 [K20403]
* 130993548: metalloendopeptidase OMA1, mitochondrial [K23010; EC 3.4.24.-]
